Glycogen biosynthesis in Perca flavescens

Class: Glycan biosynthesis. Proteins placed by automatic annotation (unreviewed entries).

Member: glycogen(starch) synthase (EC 2.4.1.11). Genes: EPR50_G00234930 (A0A484C5Q8), EPR50_G00156030 (A0A484CNL7)
  [(1->4)-alpha-D-glucosyl](n) + UDP-alpha-D-glucose = [(1->4)-alpha-D-glucosyl](n+1) + UDP + H(+) [RHEA:18549]
Member: UTP--glucose-1-phosphate uridylyltransferase (EC 2.7.7.9). Genes: Ugp2 (F1C734), EPR50_G00181300 (A0A484CBV8), EPR50_G00010900 (A0A484DJF6)
  alpha-D-glucose 1-phosphate + UTP + H(+) = UDP-alpha-D-glucose + diphosphate [RHEA:19889]
